Lysine degradation in Aeromonas bestiarum
Subsystem of Aeromonas_bestiarum_S25_bc25_testmultiplegenomes (TheMEMOLab/SalmonMicrobialGenomeAtlas_SMGA), a genome-scale metabolic model of Aeromonas bestiarum. It holds 3 reactions and 3 genes.
The model file names no subsystems; reactions are grouped by the subsystem or pathway that their identifiers have in BiGG, VMH, KEGG or MetaCyc, so a group may be only a fragment of its pathway.

1. L lysine carboxy lyase cadaverine forming, EC 4.1.1.18
   H+ + L-Lysine -> CO2 + 1,5-Diaminopentane  (cytosol)
   Genes: Aeromonas_bestiarum_S25_bc25__testmultiplegenomes.RAST.CDS.3635

2. Butanoyl CoA acceptor 2 3 oxidoreductase, EC 1.3.1.44, 1.3.8.1
   H+ + NADH + Crotonoyl-CoA -> NAD+ + Butanoyl-CoA  (cytosol)
   Genes: Aeromonas_bestiarum_S25_bc25__testmultiplegenomes.RAST.CDS.71 or Aeromonas_bestiarum_S25_bc25__testmultiplegenomes.RAST.CDS.2914

3. R04175
   6-Amino-2-oxohexanoate -> H2O + H+ + Delta1-Piperideine-2-carboxylate  (cytosol)
   Genes: unknown gene